# Glycoside Hydrolase family GH43_9

CAZy family.
Mechanism: Inverting e
Clan: GH-F
3D Structure Status: 5-fold β-propeller
Catalytic Nucleophile/Base: Asp
Catalytic Proton Donor: Glu
Note: Many members have been assigned to subfamilies as described by Mewis et al. (2016) Appl. Environm. Microbiol. 82:1686-1692 (PMID: 26729713).

Activities (name, then the residues and bonds around the reacting bond, then the reactant):
EC 3.2.1.55: a-L-arabinofuranosidase [aLAraf 1,X alcohol H2O
Characterized enzymes:
α-L-arabinofuranoside (weak activity) (A3224_13575), EC 3.2.1.55 - Microbulbifer thermotolerans DAU221; GenBank AMX03466.1; UniProt A0A143HPP2
α-L-arabinofuranosidase (XacAbf43A; XAC4183), EC 3.2.1.55 - Xanthomonas citri pv. citri str. 306; GenBank AAM39018.1; UniProt A0A0U5FL10, A0A7S6YWV5, A0A9X6BLL1, A0AAI7ZJ19, A0AB73MUE0, M4TZZ1, Q8PF05